Organism: Ananas comosus
Source: PineappleCyc enzyme list, placed on PMN pathways by enzyme name (computationally predicted pathway/genome database)

Reaction steps:
1. UDP-α-D-glucose <=> UDP-α-D-galactose (EC 5.1.3.2)
   enzyme: UDP-glucose 4-epimerase, encoded by Aco029461, Aco000677, Aco015581, Aco020658, Aco026627, Aco002570, Aco024375, Aco024588, Aco020560, Aco030288, Aco023573, Aco023409

Genes (12): Aco029461, Aco000677, Aco015581, Aco020658, Aco026627, Aco002570, Aco024375, Aco024588, Aco020560, Aco030288, Aco023573, Aco023409

Pathway name: UDP-α-D-galactose biosynthesis

Identifier: PWY-7344
Synonyms: UDP-D-galactose biosynthesis
Pathway class: UDP-sugar Biosynthesis
Linked pathways: UDP-α-D-glucose -> UDP-α-D-glucose biosynthesis I
Evidence in the reference record: experimental

Summary (from the reference record of this pathway):
UDP-α-D-galactose is the activated form of D-galactopyranose. While it is often produced as an intermediate of galactose catabolism (see D-galactose degradation I (Leloir pathway)), this nucleotide sugar is also involved in the production of many types of polysaccharides, glycans, and glycoconjugates in both prokaryotes and eukaryotes. In prokaryotes, UDP-α-D-galactose is a common precursor for O-antigens and S-layer polysaccharides (see superpathway of UDP-glucose-derived O-antigen building blocks biosynthesis), protein glycosylation (see for example protein O-glycosylation (bacterial)) and cell wall polymers (see mycolyl-arabinogalactan-peptidoglycan complex biosynthesis). A few examples for eukaryotic polysaccharides whose biosynthesis requires UDP-α-D-galactose include xyloglucans (xyloglucan biosynthesis), glycolipids (galactolipid biosynthesis I), glycosaminoglycans (glycosaminoglycan-protein linkage region biosynthesis), glycoalkaloids (α-solanine/α-chaconine biosynthesis), fagopyritols (A series fagopyritols biosynthesis) and saponins (soybean saponin I biosynthesis).
